Organism: Zea mays CML69
Source: MaizeGDB_E2P2_CML69 E2P2 pathway table (computationally predicted pathway/genome database)

Reaction steps:
1. phytate + H2O => D-myo-inositol (1,2,3,5,6) pentakisphosphate + phosphate (EC 3.1.3.26)
   no enzyme is linked to this step in the database
2. D-myo-inositol (1,2,3,5,6) pentakisphosphate + H2O => D-myo-inositol (1,2,3,6) tetrakisphosphate + phosphate
   no enzyme is linked to this step in the database
3. D-myo-inositol (1,2,3,6) tetrakisphosphate + H2O => D-myo-inositol (1,2,3) trisphosphate + phosphate
   no enzyme is linked to this step in the database
4. D-myo-inositol (1,2,3) trisphosphate + H2O => D-myo-inositol (1,2) bisphosphate + phosphate (EC 3.1.3.62)
   enzyme: multiple inositol-polyphosphate phosphatase, encoded by Zm00020ab062830
5. D-myo-inositol (1,2,3,6) tetrakisphosphate + H2O => D-myo-inositol (1,2,6) trisphosphate + phosphate
   no enzyme is linked to this step in the database
   follows step 2
6. phytate + H2O => D-myo-inositol (1,2,4,5,6)-pentakisphosphate + phosphate (EC 3.1.3.8)
   enzyme: 3-phytase, encoded by Zm00020ab065110, Zm00020ab178440
7. D-myo-inositol (1,2,4,5,6)-pentakisphosphate + H2O => D-myo-inositol (1,2,5,6) tetrakisphosphate + phosphate
   no enzyme is linked to this step in the database
8. D-myo-inositol (1,2,3,5,6) pentakisphosphate + H2O => D-myo-inositol (1,2,5,6) tetrakisphosphate + phosphate
   no enzyme is linked to this step in the database
   follows step 1
9. D-myo-inositol (1,2,5,6) tetrakisphosphate + H2O => D-myo-inositol (1,2,6) trisphosphate + phosphate
   no enzyme is linked to this step in the database
   follows step 7
10. D-myo-inositol (1,2,6) trisphosphate + H2O => D-myo-inositol (1,2) bisphosphate + phosphate
   no enzyme is linked to this step in the database
   follows step 5
11. D-myo-inositol (1,2) bisphosphate + H2O => 1D-myo-inositol 1-monophosphate + phosphate (EC 3.1.3)
   no enzyme is linked to this step in the database
   follows step 4
12. H2O + 1D-myo-inositol 1-monophosphate => myo-inositol + phosphate (EC 3.1.3.25)
   no enzyme is linked to this step in the database
13. D-myo-inositol (1,2) bisphosphate + H2O => 1D-myo-inositol 2-monophosphate + phosphate (EC 3.1.3.62)
   no enzyme is linked to this step in the database
   follows step 4, 10
14. 1D-myo-inositol 2-monophosphate + H2O => myo-inositol + phosphate (EC 3.1.3.25)
   enzyme: inositol-phosphate phosphatase, encoded by Zm00020ab050030, Zm00020ab210320, Zm00020ab337900

Genes (6): Zm00020ab062830, Zm00020ab065110, Zm00020ab178440, Zm00020ab050030, Zm00020ab210320, Zm00020ab337900

Pathway name: phytate degradation I

Identifier: PWY-4702
Pathway class: Phytate Degradation
Evidence in the reference record: experimental
References: PMID 10879469, 12405789

Summary (from the reference record of this pathway):
General Information: Phytate (phytic acid) is the most abundant myo-inositol phosphate (hexakisphosphate) in plant cells. Phytate serves as a storage form of myo-inositol, phosphate and mineral nutrients for utilization during seed germination and seedling growth. It is deposited within single-membrane storage organelles referred to as protein bodies and is usually present as mixed complexes with minerals (K+, Mg2+, Ca2+, Fe2+, Zn2+) known as phytin [PMID 11590064, 8744268]. Up to 80% of the total seed phosphorus is stored in phytin [PMID 15700415]. Although phytate is found in large quantities in seeds, it is also present in other plant tissues and organs such as pollen, roots, tuber and turions (for review see [PMID 14568069]). The potential of phytate to form very stable complexes with mineral and proteins confers upon this molecule its notorious antinutritional properties. Humans and monogastric animals lack the hydrolytic phytases in their digestive tract. Therefore, the high concentrations of phytate in food grains and its ability to chelate mineral cations compromise mineral absorption. Undigested phytate in animal waste also contributes to eutrophication and environmental phosphorus pollution [PMID 11590064, 11906835]. The degradation of phytate is achieved by a group of enzymes called phytases which have been mostly studied in microorganisms and plants. Phytases belong to a special class of phosphomonoesterases and are capable of initiating the stepwise release of phosphate from phytate. Phytases are used to reduce the level of phosphate pollution in areas of intensive animal production. Addition of adequate amounts of microbial phytases in animal feed improves the utilization of phosphate from phytate, allowing for a reduction in inorganic phosphate supplementation in the diets for simple-stomached animals. As a result, the fecal phosphate excretion of these animals may be reduced by up to 50%. Finally, phytases can improve the nutritional value of plant-based foods (especially grains) by increasing the availability of the minerals chelated in phytin. This Pathway in Plants: The degradation of phytate into myo-inositol phosphate intermediates and, finally, myo-inositol, is performed by phytases which catalyze the removal of all the phosphate residues of the phytate molecule in a sequential order. Each myo-inositol intermediate is released from the enzyme and may become a substrate for further hydrolysis [PMID 12405789]. To date two main types of phytases have been described: 3-phytases (myo-inositol hexakisphosphate 3-phosphorylase, EC 3.1.3.8) and 4-phytases (myo-inositol hexakisphosphate 6-phosphorylase, EC 3.1.3.26), which lead to the production of Ins(1,2,4,5,6)P5 and Ins(1,2,3,5,6)P5, respectively, from phytate. The main phytate degradation route elucidated in legumes, cereals, Saccharomyces cerevisiae and Pseudomonas, then, goes from the conversion of either of these two compounds to Ins(1,2,5,6)P4, Ins(1,2,6)P3 and Ins(1,2)P2 [PMID 12405789]. A minor route proceeds through the dephosphorylation of Ins(1,2,3,5,6)P5 to Ins(1,2,3,6)P4. This minor branch results from lesser activities from the same enzymes involved in the catalysis of the reaction of the main branch, rather than that of the activity of a different set of enzymes [PMID 12405789, 10879469]. Note on Inositol Phosphates: Inositol phosphates containing the (1,2,3)-trisphosphate cluster are iron-binding antioxidants [PMID 9034232], and Ins(1,2,3,6)P4 has a structure that is moderately effective in opening calcium channels [PMID 9160166, 8141257]. In addition, Ins(1,2,6)P3 has anti-inflammatory and antisecretory properties.
